C15h8orf58
Organism: Rattus norvegicus (translated from human by orthology)
Evidence: text mining, prediction, high-throughput screens or automatic expansion of pathway diagrams; not curated as such by hand
Identifier: D4A3I2

Text-mined or predicted regulation:
Transcription factors without a cited paper, each regulates transcription of C15h8orf58: Epas1 [ReMap, DoRothEA confidence D]